Peptidoglycan biosynthesis in Gordonia spumicola

Class: Cell wall biogenesis. Proteins placed by automatic annotation (unreviewed entries).

Member: D-alanine--D-alanine ligase (EC 6.3.2.4). Genes: ddl (nbrc107696_07410, A0A7I9V4C9)
  2 D-alanine + ATP = D-alanyl-D-alanine + ADP + phosphate + H(+) [RHEA:11224]
Member: UDP-N-acetylmuramate dehydrogenase (EC 1.3.1.98). Genes: murB (nbrc107696_17380, A0A7I9V7V6)
  UDP-N-acetyl-alpha-D-muramate + NADP(+) = UDP-N-acetyl-3-O-(1-carboxyvinyl)-alpha-D-glucosamine + NADPH + H(+) [RHEA:12248]
Member: glutamate racemase (EC 5.1.1.3). Genes: murI (nbrc107696_26140, A0A7I9V9V8)
  L-glutamate = D-glutamate [RHEA:12813]
Member: UDP-N-acetylmuramoyl-L-alanine--D-glutamate ligase (EC 6.3.2.9). Genes: murD (nbrc107696_37830, A0A7I9VDF4)
  UDP-N-acetyl-alpha-D-muramoyl-L-alanine + D-glutamate + ATP = UDP-N-acetyl-alpha-D-muramoyl-L-alanyl-D-glutamate + ADP + phosphate + H(+) [RHEA:16429]
Member: UDP-N-acetylglucosamine 1-carboxyvinyltransferase (EC 2.5.1.7). Genes: murA (nbrc107696_25780, A0A7I9VA67)
  phosphoenolpyruvate + UDP-N-acetyl-alpha-D-glucosamine = UDP-N-acetyl-3-O-(1-carboxyvinyl)-alpha-D-glucosamine + phosphate [RHEA:18681]
Member: UDP-N-acetylmuramate--L-alanine ligase (EC 6.3.2.8). Genes: murC (nbrc107696_37800, A0A7I9VDF9)
  UDP-N-acetyl-alpha-D-muramate + L-alanine + ATP = UDP-N-acetyl-alpha-D-muramoyl-L-alanine + ADP + phosphate + H(+) [RHEA:23372]
Member: UDP-N-acetylmuramoyl-L-alanyl-D-glutamate--2,6-diaminopimelate ligase (EC 6.3.2.13). Genes: murE (nbrc107696_37850, A0A7I9VDB5)
  UDP-N-acetyl-alpha-D-muramoyl-L-alanyl-D-glutamate + meso-2,6-diaminopimelate + ATP = UDP-N-acetyl-alpha-D-muramoyl-L-alanyl-gamma-D-glutamyl-meso-2,6-diaminopimelate + ADP + phosphate + H(+) [RHEA:23676]
Member: peptidoglycan glycosyltransferase (EC 2.4.99.28). Genes: ftsW (nbrc107696_37820, A0A7I9VDA1)
  [GlcNAc-(1->4)-Mur2Ac(oyl-L-Ala-gamma-D-Glu-L-Lys-D-Ala-D-Ala)](n)-di-trans,octa-cis-undecaprenyl diphosphate + beta-D-GlcNAc-(1->4)-Mur2Ac(oyl-L-Ala-gamma-D-Glu-L-Lys-D-Ala-D-Ala)-di-trans,octa-cis-undecaprenyl diphosphate = [GlcNAc-(1->4)-Mur2Ac(oyl-L-Ala-gamma-D-Glu-L-Lys-D-Ala-D-Ala)](n+1)-di-trans,octa-cis-undecaprenyl diphosphate + di-trans,octa-cis-undecaprenyl diphosphate + H(+) [RHEA:23708]
Member: UDP-N-acetylmuramoyl-tripeptide--D-alanyl-D-alanine ligase (EC 6.3.2.10). Genes: murF (nbrc107696_07400, A0A7I9V540)
  D-alanyl-D-alanine + UDP-N-acetyl-alpha-D-muramoyl-L-alanyl-gamma-D-glutamyl-meso-2,6-diaminopimelate + ATP = UDP-N-acetyl-alpha-D-muramoyl-L-alanyl-gamma-D-glutamyl-meso-2,6-diaminopimeloyl-D-alanyl-D-alanine + ADP + phosphate + H(+) [RHEA:28374]
Member: phospho-N-acetylmuramoyl-pentapeptide-transferase (EC 2.7.8.13). Genes: mraY (nbrc107696_37840, A0A7I9VDA0)
  UDP-N-acetyl-alpha-D-muramoyl-L-alanyl-gamma-D-glutamyl-meso-2,6-diaminopimeloyl-D-alanyl-D-alanine + di-trans,octa-cis-undecaprenyl phosphate = di-trans,octa-cis-undecaprenyl diphospho-N-acetyl-alpha-D-muramoyl-L-alanyl-D-glutamyl-meso-2,6-diaminopimeloyl-D-alanyl-D-alanine + UMP [RHEA:28386]
Member: undecaprenyldiphospho-muramoylpentapeptide beta-N-acetylglucosaminyltransferase (EC 2.4.1.227). Genes: murG (nbrc107696_37810, A0A7I9VDA3)
  di-trans,octa-cis-undecaprenyl diphospho-N-acetyl-alpha-D-muramoyl-L-alanyl-D-glutamyl-meso-2,6-diaminopimeloyl-D-alanyl-D-alanine + UDP-N-acetyl-alpha-D-glucosamine = di-trans,octa-cis-undecaprenyl diphospho-[N-acetyl-alpha-D-glucosaminyl-(1->4)]-N-acetyl-alpha-D-muramoyl-L-alanyl-D-glutamyl-meso-2,6-diaminopimeloyl-D-alanyl-D-alanine + UDP + H(+) [RHEA:31227]
Member: lipid II isoglutaminyl synthase (glutamine-hydrolyzing) (EC 6.3.5.13); glutaminase (EC 3.5.1.2). Genes: gatD (nbrc107696_19700, A0A7I9V8G0)
  beta-D-GlcNAc-(1->4)-Mur2Ac(oyl-L-Ala-gamma-D-Glu-L-Lys-D-Ala-D-Ala)-di-trans,octa-cis-undecaprenyl diphosphate + L-glutamine + ATP + H2O = beta-D-GlcNAc-(1->4)-Mur2Ac(oyl-L-Ala-D-isoglutaminyl-L-Lys-D-Ala-D-Ala)-di-trans,octa-cis-undecaprenyl diphosphate + L-glutamate + ADP + phosphate + H(+) [RHEA:57928]
  L-glutamine + H2O = L-glutamate + NH4(+) [RHEA:15889]
Member: lipid II isoglutaminyl synthase (glutamine-hydrolyzing) (EC 6.3.5.13). Genes: murT (nbrc107696_19690, A0A7I9V8U9)
  beta-D-GlcNAc-(1->4)-Mur2Ac(oyl-L-Ala-gamma-D-Glu-L-Lys-D-Ala-D-Ala)-di-trans,octa-cis-undecaprenyl diphosphate + L-glutamine + ATP + H2O = beta-D-GlcNAc-(1->4)-Mur2Ac(oyl-L-Ala-D-isoglutaminyl-L-Lys-D-Ala-D-Ala)-di-trans,octa-cis-undecaprenyl diphosphate + L-glutamate + ADP + phosphate + H(+) [RHEA:57928]
  beta-D-GlcNAc-(1->4)-Mur2Ac(oyl-L-Ala-gamma-D-O-P-Glu-L-Lys-D-Ala-D-Ala)-di-trans,octa-cis-undecaprenyl diphosphate + NH4(+) = beta-D-GlcNAc-(1->4)-Mur2Ac(oyl-L-Ala-D-isoglutaminyl-L-Lys-D-Ala-D-Ala)-di-trans,octa-cis-undecaprenyl diphosphate + phosphate + H(+) [RHEA:57932]
  beta-D-GlcNAc-(1->4)-Mur2Ac(oyl-L-Ala-gamma-D-Glu-L-Lys-D-Ala-D-Ala)-di-trans,octa-cis-undecaprenyl diphosphate + ATP = beta-D-GlcNAc-(1->4)-Mur2Ac(oyl-L-Ala-gamma-D-O-P-Glu-L-Lys-D-Ala-D-Ala)-di-trans,octa-cis-undecaprenyl diphosphate + ADP [RHEA:59488]
Other members. Genes: nbrc107696_20450 (A0A7I9V8I4), lppS (nbrc107696_27100, A0A7I9VAI9), nbrc107696_28110 (A0A7I9VAM0), nbrc107696_34110 (A0A7I9VC88)
